Organism: Cyanidioschyzon merolae
Source: MapMan bin assignment (Mercator4 X4, Ensembl Plants 39)

SKI2 helicase component (1):
- CYME_CMA059C (probable viral mRNA translation inhibitor SKI2)

MapMan bin: RNA processing > RNA decay > exosome complex > associated co-factors > SUPERKILLER (SKI) regulation complex
Identifier: 16.8.1.2.4
Parent bin: RNA processing > RNA decay > exosome complex > associated co-factors
Child terms with annotated genes: RNA processing > RNA decay > exosome complex > associated co-factors > SUPERKILLER (SKI) regulation complex > SKI2 RNA helicase component (1)
